Urate degradation in Kaistia soli DSM 19436

Class: Purine metabolism. Proteins placed by automatic annotation (unreviewed entries).

Sub-pathway: (S)-allantoin from urate
Step 3 of 3: 2-oxo-4-hydroxy-4-carboxy-5-ureidoimidazoline decarboxylase (EC 4.1.1.97). Genes: SAMN02745157_3060 (A0A1M5FIC9)
  5-hydroxy-2-oxo-4-ureido-2,5-dihydro-1H-imidazole-5-carboxylate + H(+) = (S)-allantoin + CO2 [RHEA:26301]
